Pgam1
Organism: Mus musculus (translated from human by orthology)
Modification: phosphorylation
Evidence: text mining, prediction, high-throughput screens or automatic expansion of pathway diagrams; not curated as such by hand; the effect may be indirect
Protein name: Phosphoglycerate mutase 1

Proteins and sites reported downstream:
Pgam1: Tyr26 [REACH; PMID 23653202]